MapMan bin: External stimuli response > symbiont
Species: Zea mays
Database: MapMan bin assignment (MapMan store resource 537)
Identifier: 26.10
Parent bin: External stimuli response
Child terms with annotated genes: External stimuli response > symbiont > common symbiotic signalling pathway (CSSP) (38); External stimuli response > symbiont > arbuscule branching (4); External stimuli response > symbiont > lipid biosynthesis (2); External stimuli response > symbiont > solute transport (4)

External stimuli response > symbiont > common symbiotic signalling pathway (CSSP) (38):
LOC100191188 LOC100273192 LOC100278991 LOC100281550 LOC100281590 LOC100285205 LOC100381753 LOC100383396 LOC100383490 LOC100501920 LOC103626031 LOC103629392 LOC103631026 LOC103631754 LOC103632315 LOC103632681 LOC103633076 LOC103633146 LOC103633756 LOC103634103 LOC103635017 LOC103636227 LOC103636958 LOC103639404 LOC103645487
LOC103646273 LOC103647769 LOC103649534 LOC103650450 LOC103651630 LOC103651710 LOC732770 LOC732824 LOC732836 Zm00001d021214 Zm00001d022116 Zm00001d029474 Zm00001d047266

External stimuli response > symbiont > arbuscule branching (4):
LOC103635988 LOC103638091 LOC103652347 LOC103655152

External stimuli response > symbiont > lipid biosynthesis (2):
LOC100272827 LOC103643973

External stimuli response > symbiont > solute transport (4):
- LOC100191425 (uncharacterized LOC100191425)
- LOC103646847 (ABC transporter B family member 19)
- LOC103652525 (ABC transporter G family member STR2)
- pht6 (phosphate transporter protein6)
